Organism: Halogeometricum borinquense DSM 11551. Proteins placed by automatic annotation (unreviewed entries).

Sub-pathway: isopentenyl diphosphate from (R)-mevalonate
Step 1 of 3: mevalonate kinase (EC 2.7.1.36). Genes: mvk (Hbor_12290, E4NR82)
  (R)-mevalonate + ATP = (R)-5-phosphomevalonate + ADP + H(+) [RHEA:17065]

Pathway: isopentenyl diphosphate biosynthesis via mevalonate pathway (isoprenoid biosynthesis) in Halogeometricum borinquense DSM 11551.
